Organism: Crocuta crocuta. Proteins placed by automatic annotation (unreviewed entries).

Member: cytochrome-c oxidase (EC 7.1.1.9). Genes: COX1 (H9LQ23)
  4 Fe(II)-[cytochrome c] + O2 + 8 H(+)(in) = 4 Fe(III)-[cytochrome c] + 2 H2O + 4 H(+)(out) [RHEA:11436]
Other members. Genes: Cox8a_1 (FOF47_R11811, A0A6G1A8Q5), Rgs22_0 (FOF47_R16157, A0A6G1A9X2), Cox6a2 (FOF47_R12649, A0A6G1AGS3), Cox6c (FOF47_R16236, A0A6G1AIJ4), Cox7b (FOF47_R16185, A0A6G1ANU0), Cox7c (FOF47_R20090, A0A6G1AQ29), Cox5a_1 (FOF47_R05301, A0A6G1AR01), Cox4i2 (FOF47_R11812, A0A6G1ARB0), Cox8a_0 (FOF47_R05119, A0A6G1B4M2), Cox4i1 (FOF47_R19717, A0A6G1BB67), Cox8b (FOF47_R12924, A0A6G1BC41), Cox5a_0 (FOF47_R02572, A0A6G1BD67)

Pathway: oxidative phosphorylation (energy metabolism) in Crocuta crocuta.
